# Biosynthesis of siderophore group nonribosomal peptides - Hahella sp. KA22
KEGG pathway hahe01053
Organism: Hahella sp. KA22 (Prokaryotes > Bacteria > other Gammaproteobacteria > Hahella)
Derived from the reference map by orthology, which does not show that the pathway is active here.
Only part of this genome's gene assignments is listed here.
Class: Metabolism > Metabolism of terpenoids and polyketides

Reactions:
Chorismate <=> Isochorismate (R01717, EC 5.4.4.2). Catalysed by isochorismate synthase: dhbC (ENC22_28725).
2,3-Dihydroxybenzoate => Enterochelin. 6 ATP + 3 2,3-Dihydroxybenzoate + 3 L-Serine <=> Enterochelin + 6 AMP + 6 Diphosphate (R07644, EC 6.3.2.14). Catalysed by enterobactin synthetase component D / holo-[acyl-carrier protein] synthase: ENC22_23865.

Other genes on the map:
ENC22_28740: nonribosomal peptide synthetase MxcG [K15653]
ENC22_28745: aminotransferase MxcL [K15681]
